Propanoate metabolism - Frieseomelitta varia
KEGG pathway fvi00640
Organism: Frieseomelitta varia (Eukaryotes > Animals > Insects > Hymenoptera)
The steps and any description are KEGG's general ones. This genome's genes are matched to them by orthology.
Class: Metabolism > Carbohydrate metabolism

## Malonate semialdehyde pathway, propanoyl-CoA => acetyl-CoA (module M00013, complete in this genome)
(1) Propanoyl-CoA <=> Propenoyl-CoA. Electron-transferring flavoprotein + Propanoyl-CoA <=> Reduced electron-transferring flavoprotein + Propenoyl-CoA (R04432, EC 1.3.8.1). Catalysed by butyryl-CoA dehydrogenase: Arc42 (122538542). Alternatively: Propanoyl-CoA + Oxygen <=> Propenoyl-CoA + Hydrogen peroxide (R12356, EC 1.3.3.6). Catalysed by acyl-CoA oxidase: 122533011, ACOX1 (122527553).
(2) Propenoyl-CoA <=> 3-Hydroxypropionyl-CoA. 3-Hydroxypropionyl-CoA <=> Propenoyl-CoA + H2O (R03045, EC 4.2.1.17). Catalysed by enoyl-CoA hydratase: Echs1 (122527137); enoyl-CoA hydratase / long-chain 3-hydroxyacyl-CoA dehydrogenase: Mtpalpha (122530648).
(3) 3-Hydroxypropionyl-CoA => 3-Hydroxypropanoate. 3-Hydroxypropanoate + CoA <=> 3-Hydroxypropionyl-CoA + H2O (R03158, EC 3.1.2.4). Catalysed by 3-hydroxyisobutyryl-CoA hydrolase: Hibch (122527640).
(4) 3-Hydroxypropanoate <=> 3-Oxopropanoate. 3-Hydroxypropanoate + NAD+ <=> 3-Oxopropanoate + NADH + H+ (R01608, EC 1.1.1.59). Catalysed by 3-hydroxyisobutyrate/3-hydroxypropionate dehydrogenase: 122529257.
(5) 3-Oxopropanoate => Acetyl-CoA. 3-Oxopropanoate + CoA + NAD+ <=> Acetyl-CoA + CO2 + NADH + H+ (R00705, EC 1.2.1.18, 1.2.1.27). Catalysed by malonate-semialdehyde dehydrogenase (acetylating) / methylmalonate-semialdehyde dehydrogenase: 122534723. Alternatively: 3-Oxopropanoate + CoA + NADP+ <=> Acetyl-CoA + CO2 + NADPH + H+ (R00706, EC 1.2.1.18). Catalysed by malonate-semialdehyde dehydrogenase (acetylating) / methylmalonate-semialdehyde dehydrogenase: 122534723.

## Further reactions
- Propanoyl-CoA <=> Propionyladenylate. Propionyladenylate + CoA <=> AMP + Propanoyl-CoA (R00926, EC 6.2.1.1, 6.2.1.17). Catalysed by acetyl-CoA synthetase: AcCoAS (122532890); propionyl-CoA synthetase: 122531749.
- Propionyladenylate <=> Propanoate. ATP + Propanoate <=> Diphosphate + Propionyladenylate (R01354, EC 6.2.1.1, 6.2.1.17). Catalysed by acetyl-CoA synthetase: AcCoAS; propionyl-CoA synthetase: 122531749.
- Thiamin diphosphate + 2-Oxobutanoate => 2-(alpha-Hydroxypropyl)thiamine diphosphate. 2-Oxobutanoate + Thiamin diphosphate <=> 2-(alpha-Hydroxypropyl)thiamine diphosphate + CO2 (R10996, EC 1.2.4.4). Catalysed by 2-oxoisovalerate dehydrogenase E1 component subunit alpha: BckdhA (122531398); 2-oxoisovalerate dehydrogenase E1 component subunit beta: BckdhB (122535772).
- 2-(alpha-Hydroxypropyl)thiamine diphosphate + Enzyme N6-(lipoyl)lysine <=> Enzyme N6-(S-propyldihydrolipoyl)lysine + Thiamin diphosphate (R10997, EC 1.2.4.4). Catalysed by 2-oxoisovalerate dehydrogenase E1 component subunit alpha: BckdhA; 2-oxoisovalerate dehydrogenase E1 component subunit beta: BckdhB.
- Enzyme N6-(S-propyldihydrolipoyl)lysine => Enzyme N6-(dihydrolipoyl)lysine + Propanoyl-CoA. Propanoyl-CoA + Enzyme N6-(dihydrolipoyl)lysine <=> CoA + Enzyme N6-(S-propyldihydrolipoyl)lysine (R10998, EC 2.3.1.168). Catalysed by 2-oxoisovalerate dehydrogenase E2 component (dihydrolipoyl transacylase): Dbct (122535408).
- Enzyme N6-(dihydrolipoyl)lysine => Enzyme N6-(lipoyl)lysine. Enzyme N6-(dihydrolipoyl)lysine + NAD+ <=> Enzyme N6-(lipoyl)lysine + NADH + H+ (R07618, EC 1.8.1.4). Catalysed by dihydrolipoyl dehydrogenase: 122527334.
- beta-Alanine <=> 3-Oxopropanoate. beta-Alanine + 2-Oxoglutarate <=> 3-Oxopropanoate + L-Glutamate (R00908, EC 2.6.1.19). Catalysed by 4-aminobutyrate aminotransferase / (S)-3-amino-2-methylpropionate transaminase: Gabat (122534200), 122528035.
- Acetyl-CoA => Malonyl-CoA. ATP + Acetyl-CoA + HCO3- <=> ADP + Orthophosphate + Malonyl-CoA (R00742, EC 6.4.1.2). Catalysed by acetyl-CoA carboxylase / biotin carboxylase 1: ACC (122534704).
- Malonyl-CoA => Acetyl-CoA. Malonyl-CoA <=> Acetyl-CoA + CO2 (R00233, EC 4.1.1.9). Catalysed by malonyl-CoA decarboxylase: 122534128.
- (S)-Methylmalonate semialdehyde => Propanoyl-CoA. (S)-Methylmalonate semialdehyde + CoA + NAD+ <=> Propanoyl-CoA + CO2 + NADH + H+ (R00935, EC 1.2.1.27). Catalysed by malonate-semialdehyde dehydrogenase (acetylating) / methylmalonate-semialdehyde dehydrogenase: 122534723.
- Succinate <=> Succinyl-CoA. GTP + Succinate + CoA <=> GDP + Orthophosphate + Succinyl-CoA (R00432, EC 6.2.1.4). Catalysed by succinyl-CoA synthetase alpha subunit: Scsalpha1 (122533938); succinyl-CoA synthetase beta subunit: 122538656, 122538657, ScsbetaG (122535278).
- 2-Hydroxybutanoic acid <=> 2-Oxobutanoate. 2-Hydroxybutanoic acid + NAD+ <=> 2-Oxobutanoate + NADH + H+ (R01000, EC 1.1.1.27). Catalysed by L-lactate dehydrogenase: 122533114, 122533115, 122533116, 122533117.

## Modules complete in this genome
- Malonate semialdehyde pathway, propanoyl-CoA => acetyl-CoA (M00013)
